Amino sugar and nucleotide sugar metabolism - Pseudoclavibacter triregionum
KEGG pathway psev00520
Organism: Pseudoclavibacter triregionum (Prokaryotes > Bacteria > Actinomycetota > Pseudoclavibacter)
The steps and any description are KEGG's general ones. This genome's genes are matched to them by orthology.
Class: Metabolism > Glycan biosynthesis and metabolism

## UDP-MurNAc biosynthesis, Fru-6P => UDP-MurNAc (module M00995, complete in this genome)
(1) D-Fructose 6-phosphate => D-Glucosamine 6-phosphate. L-Glutamine + D-Fructose 6-phosphate <=> L-Glutamate + D-Glucosamine 6-phosphate (R00768, EC 2.6.1.16). Catalysed by glutamine---fructose-6-phosphate transaminase (isomerizing): glmS (USB125703_00381).
(2) D-Glucosamine 6-phosphate <=> alpha-D-Glucosamine 1-phosphate. alpha-D-Glucosamine 1-phosphate <=> D-Glucosamine 6-phosphate (R02060, EC 5.4.2.10). Catalysed by phosphoglucosamine mutase: glmM (USB125703_00390).
(3) alpha-D-Glucosamine 1-phosphate => N-Acetyl-alpha-D-glucosamine 1-phosphate. Acetyl-CoA + alpha-D-Glucosamine 1-phosphate <=> CoA + N-Acetyl-alpha-D-glucosamine 1-phosphate (R05332, EC 2.3.1.157). Catalysed by bifunctional UDP-N-acetylglucosamine pyrophosphorylase / glucosamine-1-phosphate N-acetyltransferase: glmU (USB125703_01289).
(4) N-Acetyl-alpha-D-glucosamine 1-phosphate => UDP-N-acetyl-alpha-D-glucosamine. UTP + N-Acetyl-alpha-D-glucosamine 1-phosphate <=> Diphosphate + UDP-N-acetyl-alpha-D-glucosamine (R00416, EC 2.7.7.23). Catalysed by bifunctional UDP-N-acetylglucosamine pyrophosphorylase / glucosamine-1-phosphate N-acetyltransferase: glmU.
(5) UDP-N-acetyl-alpha-D-glucosamine => UDP-N-acetyl-3-(1-carboxyvinyl)-D-glucosamine. Phosphoenolpyruvate + UDP-N-acetyl-alpha-D-glucosamine <=> UDP-N-acetyl-3-(1-carboxyvinyl)-D-glucosamine + Orthophosphate (R00660, EC 2.5.1.7). Catalysed by UDP-N-acetylglucosamine 1-carboxyvinyltransferase: murAA (USB125703_01183).
(6) UDP-N-acetyl-3-(1-carboxyvinyl)-D-glucosamine => UDP-N-acetylmuramate. UDP-N-acetylmuramate + NAD+ <=> UDP-N-acetyl-3-(1-carboxyvinyl)-D-glucosamine + NADH + H+ (R03191, EC 1.3.1.98). Catalysed by UDP-N-acetylmuramate dehydrogenase: murB (USB125703_00900). Alternatively: UDP-N-acetylmuramate + NADP+ <=> UDP-N-acetyl-3-(1-carboxyvinyl)-D-glucosamine + NADPH + H+ (R03192, EC 1.3.1.98). Catalysed by UDP-N-acetylmuramate dehydrogenase: murB.

## UDP-Glc biosynthesis, Glc => UDP-Glc (module M00549, complete in this genome)
(1) alpha-D-Glucose => alpha-D-Glucose 6-phosphate. Polyphosphate + alpha-D-Glucose <=> Polyphosphate + alpha-D-Glucose 6-phosphate (R02189, EC 2.7.1.63). Catalysed by polyphosphate glucokinase: ppgK (USB125703_01696).
(2) alpha-D-Glucose 6-phosphate <=> D-Glucose 1-phosphate. D-Glucose 1-phosphate <=> alpha-D-Glucose 6-phosphate (R00959, EC 5.4.2.2). Catalysed by phosphoglucomutase: pgm (USB125703_00820).
(3) D-Glucose 1-phosphate <=> UDP-glucose. UTP + D-Glucose 1-phosphate <=> Diphosphate + UDP-glucose (R00289, EC 2.7.7.9). Catalysed by UTP--glucose-1-phosphate uridylyltransferase: gtaB (USB125703_00257).

## GDP-Man biosynthesis, Fru-6P => GDP-Man (module M01000, complete in this genome)
(1) D-Fructose 6-phosphate <=> D-Mannose 6-phosphate. D-Mannose 6-phosphate <=> D-Fructose 6-phosphate (R00772, EC 5.3.1.8). Catalysed by mannose-6-phosphate isomerase: manA (USB125703_01061).
(2) D-Mannose 6-phosphate <=> D-Mannose 1-phosphate (R01818, EC 5.4.2.8). Catalysed by phosphomannomutase: USB125703_01013, algC (USB125703_01067).
(3) D-Mannose 1-phosphate <=> GDP-mannose. GTP + D-Mannose 1-phosphate <=> Diphosphate + GDP-mannose (R00885, EC 2.7.7.13). Catalysed by mannose-1-phosphate guanylyltransferase: manC1 (USB125703_01002).

## Further reactions
UDP-glucose => UDP-glucuronate. UDP-glucose + H2O + 2 NAD+ <=> UDP-glucuronate + 2 NADH + 2 H+ (R00286, EC 1.1.1.22). Catalysed by UDPglucose 6-dehydrogenase: rkpK (USB125703_00169).
alpha-D-Galactose => alpha-D-Galactose 1-phosphate. ATP + alpha-D-Galactose <=> ADP + alpha-D-Galactose 1-phosphate (R01092, EC 2.7.1.6). Catalysed by galactokinase: galK (USB125703_00333).
Chitobiose => N-Acetyl-D-glucosamine. Chitobiose + H2O <=> 2 N-Acetyl-D-glucosamine (R00022, EC 3.2.1.52). Catalysed by hexosaminidase: strH (USB125703_00895).
alpha-D-Glucose 6-phosphate <=> beta-D-Fructose 6-phosphate (R02740, EC 5.3.1.9). Catalysed by glucose-6-phosphate isomerase: pgi (USB125703_01858).
alpha-D-Glucose 6-phosphate <=> D-Fructose 6-phosphate (R13199, EC 5.3.1.9). Catalysed by glucose-6-phosphate isomerase: pgi.
D-Glucose 1-phosphate <=> ADP-glucose. ATP + D-Glucose 1-phosphate <=> Diphosphate + ADP-glucose (R00948, EC 2.7.7.27). Catalysed by glucose-1-phosphate adenylyltransferase: glgC (USB125703_01879).
D-Glucose 1-phosphate => dTDP-glucose. dTTP + D-Glucose 1-phosphate <=> Diphosphate + dTDP-glucose (R02328, EC 2.7.7.24). Catalysed by glucose-1-phosphate thymidylyltransferase: rmlA (USB125703_01043).
D-Fructose => D-Fructose 6-phosphate. ATP + D-Fructose <=> ADP + D-Fructose 6-phosphate (R00760, EC 2.7.1.4). Catalysed by fructokinase: hldE (USB125703_00804).

## Modules complete in this genome
UDP-Glc biosynthesis, Glc => UDP-Glc (M00549)
UDP-GlcNAc biosynthesis, prokaryotes, Fru-6P => UDP-GlcNAc (M00909)
UDP-MurNAc biosynthesis, Fru-6P => UDP-MurNAc (M00995)
GDP-Man biosynthesis, Fru-6P => GDP-Man (M01000)
